D-ribose degradation in Knoellia koreensis

Class: Carbohydrate metabolism. Proteins placed by automatic annotation (unreviewed entries).

Sub-pathway: D-ribose 5-phosphate from beta-D-ribopyranose
Step 2 of 2: ribokinase (EC 2.7.1.15). Genes: rbsK (HJG52_11390, A0A849HPT0)
  D-ribose + ATP = D-ribose 5-phosphate + ADP + H(+) [RHEA:13697]
